A KEGG organism pathway
Organism: Labrus mixtus (cuckoo wrasse) (Eukaryotes > Animals > Fishes > other Teleostei)
Genes are placed on KEGG's reference pathway by orthology. The organism may not use every step.

Reaction sequence 1:
(1) beta-D-Glucose 6-phosphate => D-Glucono-1,5-lactone 6-phosphate. beta-D-Glucose 6-phosphate + NADP+ <=> D-Glucono-1,5-lactone 6-phosphate + NADPH + H+ (R02736, EC 1.1.1.363, 1.1.1.49). Catalysed by glucose-6-phosphate 1-dehydrogenase: 132989773, 132990334; hexose-6-phosphate dehydrogenase: h6pd (132978033). Alternatively: beta-D-Glucose 6-phosphate + NAD+ <=> D-Glucono-1,5-lactone 6-phosphate + NADH + H+ (R10907, EC 1.1.1.363). Catalysed by glucose-6-phosphate 1-dehydrogenase: 132989773, 132990334.
(2) D-Glucono-1,5-lactone 6-phosphate => 6-Phospho-D-gluconate. D-Glucono-1,5-lactone 6-phosphate + H2O <=> 6-Phospho-D-gluconate (R02035, EC 3.1.1.31). Catalysed by 6-phosphogluconolactonase: pgls (132995371); hexose-6-phosphate dehydrogenase: h6pd.
(3) 6-Phospho-D-gluconate => D-Ribulose 5-phosphate. 6-Phospho-D-gluconate + NADP+ <=> D-Ribulose 5-phosphate + CO2 + NADPH + H+ (R01528, EC 1.1.1.44). Catalysed by 6-phosphogluconate dehydrogenase: pgd (132989249). Alternatively: 6-Phospho-D-gluconate + NAD+ <=> D-Ribulose 5-phosphate + CO2 + NADH + H+ (R10221, EC 1.1.1.343). Catalysed by 6-phosphogluconate dehydrogenase: pgd.
(4) D-Ribulose 5-phosphate <=> D-Xylulose 5-phosphate (R01529, EC 5.1.3.1). Catalysed by ribulose-phosphate 3-epimerase: rpe (132986579).
(5) From the product of step 3: D-Ribulose 5-phosphate <=> D-Ribose 5-phosphate. D-Ribose 5-phosphate <=> D-Ribulose 5-phosphate (R01056, EC 5.3.1.6). Catalysed by ribose 5-phosphate isomerase A: 132971993, 132985383, rpia (132993111).
(6) D-Ribose 5-phosphate + D-Xylulose 5-phosphate <=> Sedoheptulose 7-phosphate + D-Glyceraldehyde 3-phosphate. Sedoheptulose 7-phosphate + D-Glyceraldehyde 3-phosphate <=> D-Ribose 5-phosphate + D-Xylulose 5-phosphate (R01641, EC 2.2.1.1). Catalysed by transketolase: 132977959, tktb (132989232), 132989787.
(7) Sedoheptulose 7-phosphate + D-Glyceraldehyde 3-phosphate <=> D-Erythrose 4-phosphate + D-Fructose 6-phosphate (R08575, EC 2.2.1.2). Catalysed by transaldolase: taldo1 (132953903).
(8) D-Erythrose 4-phosphate + D-Xylulose 5-phosphate <=> D-Fructose 6-phosphate + D-Glyceraldehyde 3-phosphate. D-Fructose 6-phosphate + D-Glyceraldehyde 3-phosphate <=> D-Erythrose 4-phosphate + D-Xylulose 5-phosphate (R01067, EC 2.2.1.1). Catalysed by transketolase: 132977959, tktb, 132989787.
(9) D-Fructose 6-phosphate <=> alpha-D-Glucose 6-phosphate. alpha-D-Glucose 6-phosphate <=> D-Fructose 6-phosphate (R13199, EC 5.3.1.9). Catalysed by glucose-6-phosphate isomerase: gpia (132973028), gpib (132977481).
(10) alpha-D-Glucose 6-phosphate <=> beta-D-Glucose 6-phosphate (R02739, EC 5.3.1.9). Catalysed by glucose-6-phosphate isomerase: gpia, gpib.

Further reactions:
* D-Fructose 6-phosphate => D-Fructose 1,6-bisphosphate. ATP + D-Fructose 6-phosphate <=> ADP + D-Fructose 1,6-bisphosphate (R00756, EC 2.7.1.11). Catalysed by 6-phosphofructokinase 1: pfkmb (132977781), 132978373, pfkla (132987308), pfkma (132990260), pfkpa (132994540).
* D-Fructose 1,6-bisphosphate <=> D-Glyceraldehyde 3-phosphate. D-Fructose 1,6-bisphosphate <=> Glycerone phosphate + D-Glyceraldehyde 3-phosphate (R01068, EC 4.1.2.13). Catalysed by fructose-bisphosphate aldolase, class I: aldoab (132955480), aldoca (132980472), aldob (132981842), aldocb (132987902).
* D-Ribose 5-phosphate <=> 5-Phospho-alpha-D-ribose 1-diphosphate. ATP + D-Ribose 5-phosphate <=> AMP + 5-Phospho-alpha-D-ribose 1-diphosphate (R01049, EC 2.7.6.1). Catalysed by ribose-phosphate pyrophosphokinase: 132959505, prps1b (132981739).
* D-Fructose 1,6-bisphosphate => D-Fructose 6-phosphate. D-Fructose 1,6-bisphosphate + H2O <=> D-Fructose 6-phosphate + Orthophosphate (R00762, EC 3.1.3.11). Catalysed by fructose-1,6-bisphosphatase I: fbp1a (132974320), fbp2 (132974321), fbp1b (132991820).
* alpha-D-Glucose 6-phosphate <=> beta-D-Fructose 6-phosphate (R02740, EC 5.3.1.9). Catalysed by glucose-6-phosphate isomerase: gpia, gpib.
* D-Gluconic acid => 6-Phospho-D-gluconate. ATP + D-Gluconic acid <=> ADP + 6-Phospho-D-gluconate (R01737, EC 2.7.1.12). Catalysed by gluconokinase: 132974887.
* D-Glycerate => 2-Phospho-D-glycerate. D-Glycerate + ATP <=> 2-Phospho-D-glycerate + ADP (R08572, EC 2.7.1.165). Catalysed by glycerate 2-kinase: glyctk (132978056).
* D-Glucono-1,5-lactone => D-Gluconic acid. D-Glucono-1,5-lactone + H2O <=> D-Gluconic acid (R01519, EC 3.1.1.17). Catalysed by gluconolactonase: rgn (132959861).
* D-Ribose <=> D-Ribose 5-phosphate. ATP + D-Ribose <=> ADP + D-Ribose 5-phosphate (R01051, EC 2.7.1.15). Catalysed by ribokinase: rbks (132993043).
* alpha-D-Ribose 1-phosphate <=> D-Ribose 5-phosphate (R01057, EC 5.4.2.2, 5.4.2.7). Catalysed by phosphoglucomutase: pgm1 (132969684), 132978899; phosphoglucomutase / phosphopentomutase: pgm2 (132995121).
* Sedoheptulose => Sedoheptulose 7-phosphate. ATP + Sedoheptulose <=> ADP + Sedoheptulose 7-phosphate (R01844, EC 2.7.1.14). Catalysed by sedoheptulokinase: shpk (132988446).
* 2-Deoxy-D-ribose 1-phosphate <=> 2-Deoxy-D-ribose 5-phosphate (R02749, EC 5.4.2.7). Catalysed by phosphoglucomutase / phosphopentomutase: pgm2.
* 2-Deoxy-D-ribose 5-phosphate <=> D-Glyceraldehyde 3-phosphate. 2-Deoxy-D-ribose 5-phosphate <=> D-Glyceraldehyde 3-phosphate + Acetaldehyde (R01066, EC 4.1.2.4). Catalysed by deoxyribose-phosphate aldolase: dera (132956109).
* Deoxyribose <=> 2-Deoxy-D-ribose 5-phosphate. 2-Deoxy-D-ribose 5-phosphate + ADP <=> Deoxyribose + ATP (R02750, EC 2.7.1.15). Catalysed by ribokinase: rbks.

This pathway is Pentose phosphate pathway - Labrus mixtus (cuckoo wrasse).
KEGG pathway lmix00030
Class: Metabolism > Carbohydrate metabolism

Modules complete in this genome:
* Pentose phosphate pathway (Pentose phosphate cycle) (M00004)
* PRPP biosynthesis, ribose-5P => PRPP (M00005)
* Pentose phosphate pathway, oxidative phase, glucose-6P => ribulose-5P (M00006)
* Pentose phosphate pathway, non-oxidative phase, fructose-6P => ribose-5P (M00007)
